One subsystem of EMBL GEMs Arenimonas oryziterrae DSM 21050 YC6267, a genome-scale metabolic model of Arenimonas oryziterrae DSM 21050 YC6267: 19 reactions and 20 genes.
The model file names no subsystems; reactions are grouped by the subsystem or pathway that their identifiers have in BiGG, VMH, KEGG or MetaCyc, so a group may be only a fragment of its pathway.

1. 3-deoxy-D-arabino-heptulosonate 7-phosphate synthetase, EC 2.5.1.54
   D-Erythrose 4-phosphate + H2O + Phosphoenolpyruvate → 2-Dehydro-3-deoxy-D-arabino-heptonate 7-phosphate + Phosphate  (cytosol)
   Genes: WP_026802295.1

2. 3-dehydroquinate synthase, EC 4.2.3.4
   2-Dehydro-3-deoxy-D-arabino-heptonate 7-phosphate → 3-Dehydroquinate + Phosphate  (cytosol)
   Genes: WP_022968308.1

3. 3-dehydroquinate dehydratase, irreversible, EC 4.2.1.10
   3-Dehydroquinate → 3-Dehydroshikimate + H2O  (cytosol)
   Genes: WP_022970401.1

4. Shikimate dehydrogenase, EC 1.1.1.282
   3-Dehydroshikimate + H+ + NADPH ⇌ NADP+ + Shikimate  (cytosol)
   Genes: WP_022969458.1

5. Shikimate kinase, EC 2.7.1.71
   ATP + Shikimate → ADP + H+ + Shikimate 5-phosphate  (cytosol)
   Genes: WP_022968307.1

6. 3-phosphoshikimate 1-carboxyvinyltransferase, EC 2.5.1.19
   Phosphoenolpyruvate + Shikimate 5-phosphate ⇌ 5-O-(1-Carboxyvinyl)-3-phosphoshikimate + Phosphate  (cytosol)
   Genes: WP_022968624.1

7. Chorismate synthase, EC 4.2.3.5
   5-O-(1-Carboxyvinyl)-3-phosphoshikimate → Chorismate + Phosphate  (cytosol)
   Genes: WP_022968927.1

8. Anthranilate synthase, EC 4.1.3.27
   Chorismate + L-Glutamine → Anthranilate + L-Glutamate + H+ + Pyruvate  (cytosol)
   Genes: WP_022970183.1 and WP_022970187.1

9. Anthranilate phosphoribosyltransferase, EC 2.4.2.18
   Anthranilate + 5-Phospho-alpha-D-ribose 1-diphosphate → Diphosphate + N-(5-Phospho-D-ribosyl)anthranilate  (cytosol)
   Genes: WP_022970182.1

10. Phosphoribosylanthranilate isomerase (irreversible), EC 5.3.1.24
   N-(5-Phospho-D-ribosyl)anthranilate → 1-(2-Carboxyphenylamino)-1-deoxy-D-ribulose 5-phosphate  (cytosol)
   Genes: WP_022968920.1

11. Indole-3-glycerol-phosphate synthase, EC 4.1.1.48
   1-(2-Carboxyphenylamino)-1-deoxy-D-ribulose 5-phosphate + H+ → C'-(3-Indolyl)-glycerol 3-phosphate + CO2 + H2O  (cytosol)
   Genes: WP_022970180.1

12. Tryptophan synthase (indoleglycerol phosphate), EC 4.2.1.20
   C'-(3-Indolyl)-glycerol 3-phosphate + L-Serine → Glyceraldehyde 3-phosphate + H2O + L-Tryptophan  (cytosol)
   Genes: WP_022968917.1 and WP_026802433.1

13. Tryptophan synthase (indoleglycerol phosphate), EC 4.2.1.20
   C'-(3-Indolyl)-glycerol 3-phosphate → Glyceraldehyde 3-phosphate + Indole  (cytosol)
   Genes: WP_022968917.1

14. Tryptophan synthase (indole), EC 4.2.1.20
   Indole + L-Serine → H2O + L-Tryptophan  (cytosol)
   Genes: WP_026802433.1

15. Phenylalanine transaminase, EC 2.6.1.9
   2-Oxoglutarate + L-Phenylalanine ⇌ L-Glutamate + Phenylpyruvate  (cytosol)
   Genes: WP_022968149.1 or WP_022968416.1 or WP_022968750.1 or WP_022968865.1 or WP_033397441.1

16. Tyrosine transaminase, EC 2.6.1.1, 2.6.1.5, 2.6.1.57
   2-Oxoglutarate + L-Tyrosine ⇌ 3-(4-Hydroxyphenyl)pyruvate + L-Glutamate  (cytosol)
   Genes: WP_022968149.1 or WP_022968865.1 or WP_033397441.1

17. Chorismate mutase, EC 5.4.99.5
   Chorismate → Prephenate  (cytosol)
   Genes: WP_022968626.1

18. Prephenate dehydrogenase, EC 1.3.1.12
   NAD+ + Prephenate → 3-(4-Hydroxyphenyl)pyruvate + CO2 + NADH  (cytosol)
   Genes: WP_022968624.1

19. Prephenate dehydratase, EC 4.2.1.91
   H+ + Prephenate → CO2 + H2O + Phenylpyruvate  (cytosol)
   Genes: WP_022968626.1

Subsystem: Tyrosine, Tryptophan, and Phenylalanine Metabolism